Organism: Arenicella xantha. Proteins placed by automatic annotation (unreviewed entries).

Sub-pathway: CDP-diacylglycerol from sn-glycerol 3-phosphate
Step 1 of 3: glycerol-3-phosphate 1-O-acyltransferase (EC 2.3.1.15). Genes: DFR28_103110 (A0A395JI35)
  sn-glycerol 3-phosphate + an acyl-CoA = a 1-acyl-sn-glycero-3-phosphate + CoA [RHEA:15325]
Step 2 of 3: 1-acylglycerol-3-phosphate O-acyltransferase (EC 2.3.1.51). Genes: DFR28_102638 (A0A395JKW3), DFR28_103109 (A0A395JNN1)
  a 1-acyl-sn-glycero-3-phosphate + an acyl-CoA = a 1,2-diacyl-sn-glycero-3-phosphate + CoA [RHEA:19709]
Step 3 of 3: phosphatidate cytidylyltransferase (EC 2.7.7.41). Genes: DFR28_102361 (A0A395JMW7)
  a 1,2-diacyl-sn-glycero-3-phosphate + CTP + H(+) = a CDP-1,2-diacyl-sn-glycerol + diphosphate [RHEA:16229]

Pathway: CDP-diacylglycerol biosynthesis (phospholipid metabolism) in Arenicella xantha.
